KDR
Organism: Canis lupus familiaris

Ligands in cell-cell communication lists:
1. BSG: listed by ConnectomeDB2025; inferred from the human pair; PMID 25825981
2. COL18A1: listed by ConnectomeDB2025; inferred from the human pair; PMID 12029087
3. DCN (Decorin): listed by ConnectomeDB2025; inferred from the human pair; PMID 21659473
4. GREM1: listed by ConnectomeDB2025; inferred from the human pair; PMID 20660291, 25810250, 27174917, 27894090
5. PTN: listed by ConnectomeDB2025; inferred from the human pair; PMID 32681389
6. SCUBE2: listed by ConnectomeDB2025; inferred from the human pair; PMID 27834687
7. TIMP3: listed by ConnectomeDB2025; inferred from the human pair; PMID 12652295
8. VEGFA (Vascular endothelial growth factor A): listed by ConnectomeDB2025; inferred from the human pair; PMID 15637071, 27834687, 8621427
9. VEGFC: listed by ConnectomeDB2025; inferred from the human pair; PMID 11332691, 8617204
10. VEGFD: listed by ConnectomeDB2025; inferred from the human pair; PMID 9435229